Vesicle trafficking > post-Golgi trafficking > vesicle tethering > GARP/EARP complexes > EARP-specific component Syndetin-like
Eucalyptus grandis, MapMan bin assignment (PLAZA 5.0)

Identifier: 22.3.4.8.5
Parent bin: Vesicle trafficking > post-Golgi trafficking > vesicle tethering > GARP/EARP complexes

Genes assigned to this bin (1):
- LOC104434033 (syndetin)
